L-proline biosynthesis in Salegentibacter mishustinae

Class: Amino-acid biosynthesis. Proteins placed by automatic annotation (unreviewed entries).

Sub-pathway: L-glutamate 5-semialdehyde from L-glutamate
Step 1 of 2: glutamate 5-kinase (EC 2.7.2.11). Genes: proB (APR42_04550, A0A0Q9ZLA7)
  L-glutamate + ATP = L-glutamyl 5-phosphate + ADP [RHEA:14877]
Step 2 of 2: glutamate-5-semialdehyde dehydrogenase (EC 1.2.1.41). Genes: proA (APR42_04545, A0A0Q9ZKC0)
  L-glutamate 5-semialdehyde + phosphate + NADP(+) = L-glutamyl 5-phosphate + NADPH + H(+) [RHEA:19541]

Sub-pathway: L-proline from L-glutamate 5-semialdehyde
Step 1 of 1: pyrroline-5-carboxylate reductase (EC 1.5.1.2). Genes: proC (APR42_04555, A0A0Q9ZAN3), proC (APR42_03955, A0A0Q9ZIW8)
  L-proline + NADP(+) = (S)-1-pyrroline-5-carboxylate + NADPH + 2 H(+) [RHEA:14109]
  L-proline + NAD(+) = (S)-1-pyrroline-5-carboxylate + NADH + 2 H(+) [RHEA:14105]

Not placed at a step:
Other members. Genes: rocD (APR42_14945, A0A0Q9Z9Y4)
